S-adenosyl-L-methionine biosynthesis in Pseudomonas syringae pv. coryli

Class: Amino-acid biosynthesis. Proteins placed by automatic annotation (unreviewed entries).

Sub-pathway: S-adenosyl-L-methionine from L-methionine
Step 1 of 1: methionine adenosyltransferase (EC 2.5.1.6). Genes: metK (ALO75_02765, A0A0P9NAK6)
  L-methionine + ATP + H2O = S-adenosyl-L-methionine + phosphate + diphosphate [RHEA:21080]
